Organism: Arabidopsis thaliana
Source: MapMan bin assignment (PLAZA 5.0)

Genes assigned to this bin (1):
- ELF7 (hydroxyproline-rich glycoprotein family protein)

MapMan bin: RNA biosynthesis > RNA polymerase II-dependent transcription > transcription elongation > PAF1C transcription initiation and elongation complex > component ELF7/PAF1
Identifier: 15.3.5.1.1
Parent bin: RNA biosynthesis > RNA polymerase II-dependent transcription > transcription elongation > PAF1C transcription initiation and elongation complex
